A KEGG organism pathway
Organism: Cyprinodon tularosa (White Sands pupfish) (Eukaryotes > Animals > Fishes > other Teleostei)
The steps and any description are KEGG's general ones. This genome's genes are matched to them by orthology.

Genes
  psma1 (119796967): proteasome subunit alpha type-1 [K02725; EC 3.4.25.1]
  psma2 (119786387): proteasome subunit alpha type-2 [K02726; EC 3.4.25.1]
  psma3 (119793652): proteasome subunit alpha type-3 [K02727; EC 3.4.25.1]
  psma4 (119786470): proteasome subunit alpha type-4 [K02728; EC 3.4.25.1]
  psma5 (119791734): proteasome subunit alpha type-5 [K02729; EC 3.4.25.1]
  psma6a (119774737): proteasome subunit alpha type-6a [K02730; EC 3.4.25.1]
  psma6l (119775274): proteasome 20S subunit alpha 6, like [K02730; EC 3.4.25.1]
  119783504: proteasome subunit alpha type-6 [K02730; EC 3.4.25.1]
  psma8 (119795729): proteasome subunit alpha-type 8 [K02731; EC 3.4.25.1]
  psmb1 (119789661): proteasome subunit beta type-1 [K02732; EC 3.4.25.1]
  psmb2 (119772285): proteasome subunit beta type-2 [K02734; EC 3.4.25.1]
  psmb3 (119779353): proteasome subunit beta type-3 [K02735; EC 3.4.25.1]
  psmb4 (119794536): proteasome subunit beta type-4 [K02736; EC 3.4.25.1]
  psmb5 (119793374): proteasome subunit beta type-5 [K02737; EC 3.4.25.1]
  psmb6 (119775763): proteasome subunit beta type-6 [K02738; EC 3.4.25.1]
  psmb12 (119794975): proteasome 20S subunit beta 12 [K02738; EC 3.4.25.1]
  psmb10 (119788471): proteasome subunit beta type-10 [K02739; EC 3.4.25.1]
  psmb13a (119794973): proteasome 20S subunit beta 13a [K02739; EC 3.4.25.1]
  psmb7 (119798123): proteasome subunit beta type-7 isoform X1 [K02739; EC 3.4.25.1]
  psmb8a (119794974): proteasome subunit beta type-8 [K02740; EC 3.4.25.1]
  psmb9a (119795058): proteasome subunit beta type-9 [K02741; EC 3.4.25.1]
  psmd2 (119775221): 26S proteasome regulatory subunit N1 [K03028]
  psmd14 (119782291): 26S proteasome non-ATPase regulatory subunit 14 [K03030]
  psmd8 (119786529): 26S proteasome regulatory subunit N12 [K03031]
  psmd1 (119787659): 26S proteasome regulatory subunit N2 [K03032]
  psmd3 (119796899): 26S proteasome regulatory subunit N3 [K03033]
  psmd12 (119784447): 26S proteasome regulatory subunit N5 [K03035]
  psmd11b (119791087): 26S proteasome regulatory subunit N6 [K03036]
  119797431: 26S proteasome regulatory subunit N6 [K03036]
  psmd6 (119790104): 26S proteasome regulatory subunit N7 [K03037]
  psmd7 (119793071): 26S proteasome regulatory subunit N8 [K03038]
  psmd13 (119780620): 26S proteasome regulatory subunit N9 [K03039]
  psmc2 (119784920): 26S proteasome regulatory subunit T1 [K03061]
  psmc1b (119783509): 26S proteasome regulatory subunit T2 [K03062]
  psmc4 (119798298): 26S proteasome regulatory subunit T3 [K03063]
  psmc6 (119773534): 26S proteasome regulatory subunit T4 [K03064]
  psmc3 (119789627): 26S proteasome regulatory subunit T5 [K03065]
  psmc5 (119792252): 26S proteasome regulatory subunit T6 [K03066]
  psmd9 (119790141): 26S proteasome regulatory subunit N4 [K06693]
  psme1 (119776954): proteasome activator subunit 1 (PA28 alpha) [K06696]
  psme2 (119796389): proteasome activator subunit 2 (PA28 beta) [K06697]
  psme3 (119791096): proteasome activator complex subunit 3 [K06698]
  psme4b (119781929): proteasome activator subunit 4 [K06699]
  psme4a (119790707): proteasome activator subunit 4 [K06699]
  psmf1 (119779842): proteasome inhibitor PI31 subunit [K06700]
  sem1 (119785969): 26S proteasome complex subunit SEM1 [K10881]
  119777130: proteasome subunit beta type-11-like [K11598; EC 3.4.25.1]
  psmb11a (119793300): proteasome subunit beta type-11a [K11598; EC 3.4.25.1]
  119795976: proteasome maturation protein [K11599]

Name of this pathway: Proteasome - Cyprinodon tularosa (White Sands pupfish)
KEGG pathway ctul03050
Class: Genetic Information Processing > Folding, sorting and degradation

The proteasome is a protein-destroying apparatus involved in many essential cellular functions, such as regulation of cell cycle, cell differentiation, signal transduction pathways, antigen processing for appropriate immune responses, stress signaling, inflammatory responses, and apoptosis. It is capable of degrading a variety of cellular proteins in a rapid and timely fashion and most substrate proteins are modified by ubiquitin before their degradation by the proteasome. The proteasome is a large protein complex consisting of a proteolytic core called the 20S particle and ancillary factors that regulate its activity in various ways. The most common form is the 26S proteasome containing one 20S core particle and two 19S regulatory particles that enable the proteasome to degrade ubiquitinated proteins by an ATP-dependent mechanism. Another form is the immunoproteasome containing two 11S regulatory particles, PA28 alpha and PA28 beta, which are induced by interferon gamma under the conditions of intensified immune response. Other regulatory particles include PA28 gamma and PA200. Although PA28 gamma also belongs to a family of activators of the 20S proteasome, it is localized within the nucleus and forms a homoheptamer. PA28 gamma has been implicated in the regulation of cell cycle progression and apoptosis. PA200 has been identified as a large nuclear protein that stimulates proteasomal hydrolysis of peptides.
